RNA processing > RNA modification > pseudouridylation > tRNA pseudouridine synthase (TruB)
Oryza alta, MapMan bin assignment (PLAZA 5.0)

Identifier: 16.5.3.2
Parent bin: RNA processing > RNA modification > pseudouridylation

Genes assigned to this bin (2):
- GWHGAZTO032384
- GWHGAZTO081441
